Pathway: Bacterial secretion system - Polaromonas naphthalenivorans
KEGG pathway pna03070
Organism: Polaromonas naphthalenivorans (Prokaryotes > Bacteria > Betaproteobacteria > Polaromonas)
Projected from a reference pathway through KEGG orthologs, so not all of it need apply to this organism.
Class: Environmental Information Processing > Membrane transport

Gram-negative bacteria secrete a wide range of proteins whose functions include biogenesis of organelles, such as pilli and flagella, nutrient acquisition, virulence, and efflux of drugs and other toxins. Six distinct secretion systems have been shown to mediate protein export through the inner and outer membranes of Gram-negative bacteria. These pathways are highly conserved throughout the Gram-negative bacterial species. In Gram-positive bacteria, secreted proteins are commonly translocated across the single membrane by the Sec pathway or the two-arginine (Tat) pathway.

Genes
  Pnap_1126: type I secretion outer membrane protein, TolC family [K12340]
  Pnap_2830: type I secretion outer membrane protein, TolC family [K12340]
  Pnap_4182: outer membrane efflux protein [K12340]
  Pnap_0756: general secretion pathway protein D [K02453]
  Pnap_0765: conserved hypothetical protein [K02452]
  Pnap_3674: hypothetical protein [K02452]
  Pnap_0754: general secretion pathway protein F [K02455]
  Pnap_0764: general secretion pathway protein G [K02456]
  Pnap_0763: general secretion pathway protein H [K02457]
  Pnap_0762: general secretion pathway protein I [K02458]
  Pnap_0761: methylation precursor [K02459]
  Pnap_0760: General secretion pathway protein K [K02460]
  Pnap_0759: conserved hypothetical protein [K02461]
  Pnap_0758: conserved hypothetical protein [K02462]
  Pnap_0755: type II secretion system protein E (GspE) [K02454; EC 7.4.2.8]
  Pnap_3239: type II secretion system protein E [K02454; EC 7.4.2.8]
  Pnap_3885: protein-export membrane protein SecD [K03072]
  Pnap_3884: protein translocase subunit secF [K03074]
  Pnap_3646: protein translocase subunit secE/sec61 gamma [K03073]
  Pnap_1423: protein translocase subunit secG [K03075]
  Pnap_0340: protein translocase subunit secY/sec61 alpha [K03076]
  Pnap_3886: protein translocase subunit yajC [K03210]
  Pnap_4113: protein translocase subunit yidC [K03217]
  Pnap_0738: protein translocase subunit secA [K03070; EC 7.4.2.8]
  Pnap_0891: signal recognition particle-docking protein FtsY [K03110]
  Pnap_0930: protein translocase subunit secB [K03071]
  Pnap_0940: protein translocase subunit secB [K03071]
  Pnap_3379: signal recognition particle subunit FFH/SRP54 (srp54) [K03106; EC 3.6.5.4]
  Pnap_0706: twin-arginine translocation protein, TatA/E family subunit [K03116]
  Pnap_0707: twin-arginine translocation protein, TatB subunit [K03117]
  Pnap_0708: Sec-independent protein translocase TatC [K03118]
  Pnap_2494: Lytic transglycosylase, catalytic [K03194]
